Carbohydrate-active enzymes of one genome, by CAZy family (locus or protein name [GenBank protein]).
Glycoside Hydrolases (GH) in 36 proteins; GlycosylTransferases (GT) in 50 proteins; Polysaccharide Lyases (PL) in 3 proteins; Carbohydrate Esterases (CE) in 4 proteins; Auxiliary Activitys (AA) in 3 proteins; Carbohydrate-Binding Modules (CBM) in 10 proteins

GH3
  C4K31_1992 [AZC74905.1]
  C4K31_1388 [AZC74308.1]
GH13
  C4K31_2855 [AZC75758.1]
  C4K31_5034 [AZC77914.1]
  C4K31_2856 [AZC75759.1]
  C4K31_2864 [AZC75767.1]
GH17
  C4K31_1737 [AZC74655.1]
GH17+GT2
  C4K31_1181 [AZC74103.1]
GH18
  C4K31_3390 [AZC76293.1]
GH18+CBM12
  C4K31_2077 [AZC74981.1]
GH19
  C4K31_1268 [AZC74190.1]
  C4K31_1265 (fragment) [AZC74187.1]
GH23
  C4K31_1978 [AZC74891.1]
  C4K31_2321 [AZC75224.1]
  C4K31_4430 [AZC77319.1]
  C4K31_1089 [AZC74011.1]
GH23+CBM50+CBM50
  C4K31_2735 [AZC75638.1]
GH39
  C4K31_5379 [AZC78251.1]
GH50
  C4K31_1322 [AZC74242.1]
GH68
  C4K31_5108 [AZC77987.1]
GH73
  C4K31_1634 [AZC74552.1]
GH77
  C4K31_2865 [AZC75768.1]
GH102
  C4K31_5845 [AZC78703.1]
GH103
  C4K31_5541 [AZC78409.1]
  C4K31_5534 [AZC78402.1]
GH186
  C4K31_0422 [AZC73354.1]
  C4K31_1130 [AZC74052.1]
GHnc
  C4K31_3844 [AZC76744.1]
  C4K31_0259 [AZC73193.1]
  C4K31_2994 [AZC75897.1]
  C4K31_1833 [AZC74747.1]
  C4K31_5540 [AZC78408.1]
GT2
  C4K31_2984 [AZC75887.1]
  C4K31_0184 [AZC73119.1]
  C4K31_5375 [AZC78247.1]
  C4K31_3037 [AZC75940.1]
  C4K31_0485 [AZC73417.1]
  C4K31_0423 [AZC73355.1]
  C4K31_3013 [AZC75916.1]
  C4K31_5006 [AZC77886.1]
  C4K31_2983 [AZC75886.1]
  C4K31_1046 [AZC73968.1]
GT2+GT2
  C4K31_1645 [AZC74563.1]
  C4K31_1637 [AZC74555.1]
GT4
  C4K31_0527 [AZC73459.1]
  C4K31_6250 [AZC79108.1]
  C4K31_0516 [AZC73448.1]
  C4K31_0969 [AZC73891.1]
  C4K31_4461 (fragment) [AZC77350.1]
  C4K31_6248 [AZC79106.1]
  C4K31_5381 [AZC78253.1]
  C4K31_4870 [AZC77750.1]
  C4K31_6244 [AZC79102.1]
  C4K31_5378 [AZC78250.1]
  C4K31_2986 [AZC75889.1]
  C4K31_0522 [AZC73454.1]
  C4K31_5380 [AZC78252.1]
  C4K31_6249 [AZC79107.1]
  C4K31_4455 [AZC77344.1]
  C4K31_6245 [AZC79103.1]
GT5
  C4K31_2867 [AZC75770.1]
GT9
  C4K31_0514 [AZC73446.1]
  C4K31_0515 [AZC73447.1]
GT19
  C4K31_1204 [AZC74126.1]
GT28
  C4K31_5158 [AZC78037.1]
GT30
  C4K31_0540 [AZC73472.1]
GT35
  C4K31_0401 [AZC73333.1]
GT51
  C4K31_0686 [AZC73616.1]
  C4K31_5907 [AZC78765.1]
  C4K31_0453 [AZC73385.1]
  C4K31_5336 [AZC78208.1]
GT73
  C4K31_5731 (fragment) [AZC78589.1]
GT83
  C4K31_3034 [AZC75937.1]
GT104
  C4K31_4408 [AZC77297.1]
GT119
  C4K31_5159 [AZC78038.1]
  C4K31_5542 [AZC78410.1]
GT121
  C4K31_0529 [AZC73461.1]
  C4K31_2985 [AZC75888.1]
GTnc
  C4K31_3416 [AZC76319.1]
  C4K31_1649 [AZC74567.1]
  C4K31_0525 [AZC73457.1]
PL5
  C4K31_1040 [AZC73962.1]
PL7
  C4K31_5834 [AZC78692.1]
PLnc
  C4K31_4456 [AZC77345.1]
CE4
  C4K31_4528 [AZC77417.1]
CE4+GH153
  C4K31_0183 [AZC73118.1]
CE9
  C4K31_1096 [AZC74018.1]
CE11
  C4K31_5152 [AZC78031.1]
AA10
  C4K31_2076 [AZC74980.1]
  C4K31_3391 [AZC76294.1]
AA10+CBM73
  C4K31_5242 [AZC78120.1]
CBM48+GH13
  C4K31_2866 [AZC75769.1]
  C4K31_2862 [AZC75765.1]
  C4K31_2857 [AZC75760.1]
CBM50
  C4K31_0312 [AZC73246.1]
  C4K31_0022 [AZC72963.1]
  C4K31_1222 [AZC74144.1]
  C4K31_0569 [AZC73501.1]

Name of this entry: Pseudomonas chlororaphis subsp. piscium ChPhzS135.